A KEGG organism pathway
Organism: Bifidobacterium thermophilum (Prokaryotes > Bacteria > Actinomycetota > Bifidobacterium)
Projected from a reference pathway through KEGG orthologs, so not all of it need apply to this organism.

[Genes]
D805_1783: LigA protein [K01972; EC 6.5.1.2]
D805_0206: replicative DNA helicase [K02314; EC 5.6.2.3]
dnaG (D805_1228): DNA primase [K02316; EC 2.7.7.101]
D805_0888: DNA polymerase I [K02335; EC 2.7.7.7]
dnaE (D805_0584): DNA polymerase III subunit alpha [K02337; EC 2.7.7.7]
D805_0002: DNA polymerase III subunit beta [K02338; EC 2.7.7.7]
D805_1717: DNA polymerase III subunit delta [K02340; EC 2.7.7.7]
D805_0245: DNA polymerase III subunit delta' [K02341; EC 2.7.7.7]
D805_0617: DNA polymerase III polC-type [K02342; EC 2.7.7.7]
D805_0662: exonuclease [K02342; EC 2.7.7.7]
D805_0226: DNA polymerase III subunits gamma and tau [K02343; EC 2.7.7.7]
D805_1410: ribonuclease H [K03469; EC 3.1.26.4]
rnhB (D805_0333): ribonuclease HII [K03470; EC 3.1.26.4]

The pathway described above: DNA replication - Bifidobacterium thermophilum
KEGG pathway btp03030
Class: Genetic Information Processing > Replication and repair
